Polypeptide chain elongation in Zhengella mangrovi

Class: Protein biosynthesis. Proteins placed by automatic annotation (unreviewed entries).

Other members. Genes: efp (CSC94_16120, A0A2G1QKW6)
